Path2Models BMID000000142767: Biosynthesis of unsaturated fatty acids
Organism: Burkholderia phenoliruptrix BR3459a
9 reactions and 21 genes.
The model assigns no subsystems; reactions are grouped by the KEGG pathway of their KEGG reaction, so a group may be only a fragment of its pathway. Arrows are two-way because the pipeline did not curate directions.

1. R07764, EC 4.2.1.134
   H2O + (2E)-Octadecenoyl-[acp] ⇌ 3-Hydroxyoctadecanoyl-[acp]  (intracellular)
   Genes: BUPH_02723
   KEGG R07764

2. R07763, EC 1.1.1.100
   H(+) + 3-Oxostearoyl-[acp] + NADPH ⇌ 3-Hydroxyoctadecanoyl-[acp] + NADP(+)  (intracellular)
   Genes: BUPH_00440 or BUPH_01772 or BUPH_01940 or BUPH_02082 or BUPH_03121 or BUPH_03253 or BUPH_04438 or BUPH_04941 or BUPH_05199 or BUPH_05336 or BUPH_06491
   KEGG R07763

3. R07759, EC 1.1.1.-, 1.1.1.211, 1.1.1.330
   H(+) + 3-oxooctadecanoyl-CoA(4-) + NADPH ⇌ 3-hydroxyoctadecanoyl-CoA(4-) + NADP(+)  (intracellular)
   Genes: BUPH_00440 or BUPH_01772 or BUPH_01940 or BUPH_02082 or BUPH_03121 or BUPH_03253 or BUPH_04438 or BUPH_04941 or BUPH_05199 or BUPH_05336 or BUPH_06491
   KEGG R07759

4. R07762, EC 2.3.1.179, 2.3.1.199, 2.3.1.41
   CO(2) + 3-Oxostearoyl-[acp] + holo-[acyl-carrier protein] ⇌ carboxyacetyl-[acyl-carrier protein] + palmitoyl-[acyl-carrier protein]  (intracellular)
   Genes: BUPH_03119 or BUPH_03252 or BUPH_03251 or BUPH_03255
   KEGG R07762

5. Palmitoyl-CoA hydrolase, EC 3.1.2.2, 3.1.2.22
   H2O + palmitoyl-CoA ⇌ H(+) + palmitate + CoA  (intracellular)
   Genes: BUPH_04273 or BUPH_02215 or BUPH_01937 or BUPH_03649
   KEGG R01274

6. Stearoyl-CoA hydrolase, EC 3.1.2.2, 3.1.2.20
   H2O + stearoyl-CoA(4-) ⇌ H(+) + CoA + stearate  (intracellular)
   Genes: BUPH_02215
   KEGG R08174

7. Acyl-[acyl-carrier-protein],hydrogen-donor:oxygen oxidoreductase, EC 1.14.19.2
   Oleoyl-[acyl-carrier protein] + 2 H2O + an oxidized electron acceptor ⇌ Octadecanoyl-[acyl-carrier protein] + AH2 + dioxygen  (intracellular)
   Genes: BUPH_03337
   KEGG R03370

8. steroyl-CoA,hydrogen-donor:oxygen oxidoreductase, EC 1.14.19.1
   2 H(+) + 2 ferrocytochrome b5 + stearoyl-CoA(4-) + dioxygen ⇌ 2 ferricytochrome b5 + 2 H2O + oleoyl-CoA(4-)  (intracellular)
   Genes: BUPH_03337
   KEGG R02222

9. Oleoyl-CoA hydrolase, EC 3.1.2.-, 3.1.2.2, 3.1.2.20
   H2O + oleoyl-CoA(4-) ⇌ H(+) + CoA + oleate  (intracellular)
   Genes: BUPH_02215
   KEGG R08176

Genes: BUPH_02723, BUPH_03119, BUPH_03252, BUPH_03251, BUPH_03255, BUPH_00440, BUPH_01772, BUPH_01940, BUPH_02082, BUPH_03121, BUPH_03253, BUPH_04438, BUPH_04941, BUPH_05199, BUPH_05336, BUPH_06491, BUPH_04273, BUPH_02215, BUPH_01937, BUPH_03649, BUPH_03337